Organism: Mus musculus
Source: Rat Genome Database disease ontology annotations
Evidence codes: ISO sequence orthology

Genes annotated directly (1):
- Mpo (myeloperoxidase): ISO from ClinVar PMID:15108282

Disease: dermatographia
A physical urticaria induced by stroking of the skin.
Identifier: DOID:743
Synonyms: DDU; dermatographic urticaria; dermo-distortive urticaria; dermodistortive urticaria; dermographism; familial dermatographism
Parent terms: is a physical urticaria
